# Citrate cycle (TCA cycle) - Halotia branconii
KEGG pathway hbq00020
Organism: Halotia branconii (Prokaryotes > Bacteria > Cyanobacteriota > Halotia)
Derived from the reference map by orthology, which does not show that the pathway is active here.
Class: Metabolism > Carbohydrate metabolism

The citrate cycle (TCA cycle, Krebs cycle) is an important aerobic pathway for the final steps of the oxidation of carbohydrates and fatty acids. The cycle starts with acetyl-CoA, the activated form of acetate, derived from glycolysis and pyruvate oxidation for carbohydrates and from beta oxidation of fatty acids. The two-carbon acetyl group in acetyl-CoA is transferred to the four-carbon compound of oxaloacetate to form the six-carbon compound of citrate. In a series of reactions two carbons in citrate are oxidized to CO2 and the reaction pathway supplies NADH for use in the oxidative phosphorylation and other metabolic processes. The pathway also supplies important precursor metabolites including 2-oxoglutarate. At the end of the cycle the remaining four-carbon part is transformed back to oxaloacetate. According to the genome sequence data, many organisms seem to lack genes for the full cycle, but contain genes for specific segments.

## Citrate cycle, first carbon oxidation, oxaloacetate => 2-oxoglutarate (module M00010, complete in this genome)
1. Oxaloacetate + Acetyl-CoA <=> Citrate. Citrate + CoA <=> Acetyl-CoA + H2O + Oxaloacetate (R00351, EC 2.3.3.5). Catalysed by 2-methylcitrate synthase: QI031_12255.
2. Citrate <=> Isocitrate. Citrate <=> cis-Aconitate + H2O (R01325, EC 4.2.1.3). Catalysed by aconitate hydratase 2 / 2-methylisocitrate dehydratase: acnB (QI031_20215). Then: Isocitrate <=> cis-Aconitate + H2O (R01900, EC 4.2.1.3). Catalysed by aconitate hydratase 2 / 2-methylisocitrate dehydratase: acnB. Alternatively: Citrate <=> Isocitrate (R01324, EC 4.2.1.3). Catalysed by aconitate hydratase 2 / 2-methylisocitrate dehydratase: acnB.
3. Isocitrate => 2-Oxoglutarate. Isocitrate + NADP+ <=> Oxalosuccinate + NADPH + H+ (R01899, EC 1.1.1.42). Catalysed by isocitrate dehydrogenase: QI031_27105. Then: Oxalosuccinate <=> 2-Oxoglutarate + CO2 (R00268, EC 1.1.1.42). Catalysed by isocitrate dehydrogenase: QI031_27105. Alternatively: Isocitrate + NADP+ <=> 2-Oxoglutarate + CO2 + NADPH + H+ (R00267, EC 1.1.1.42). Catalysed by isocitrate dehydrogenase: QI031_27105.

## Pyruvate oxidation, pyruvate => acetyl-CoA (module M00307, complete in this genome)
1. Pyruvate + Thiamin diphosphate => 2-(alpha-Hydroxyethyl)thiamine diphosphate. Pyruvate + Thiamin diphosphate <=> 2-(alpha-Hydroxyethyl)thiamine diphosphate + CO2 (R00014, EC 1.2.4.1). Catalysed by pyruvate dehydrogenase E1 component subunit alpha: pdhA (QI031_28345); pyruvate dehydrogenase E1 component subunit beta: QI031_10135.
2. 2-(alpha-Hydroxyethyl)thiamine diphosphate + Enzyme N6-(lipoyl)lysine <=> [Dihydrolipoyllysine-residue acetyltransferase] S-acetyldihydrolipoyllysine + Thiamin diphosphate (R03270, EC 1.2.4.1). Catalysed by pyruvate dehydrogenase E1 component subunit alpha: pdhA; pyruvate dehydrogenase E1 component subunit beta: QI031_10135.
3. [Dihydrolipoyllysine-residue acetyltransferase] S-acetyldihydrolipoyllysine <=> Acetyl-CoA + Enzyme N6-(dihydrolipoyl)lysine. Acetyl-CoA + Enzyme N6-(dihydrolipoyl)lysine <=> CoA + [Dihydrolipoyllysine-residue acetyltransferase] S-acetyldihydrolipoyllysine (R02569, EC 2.3.1.12). Catalysed by pyruvate dehydrogenase E2 component (dihydrolipoyllysine-residue acetyltransferase): QI031_13055.
Alternative to steps 1-3: Pyruvate => Acetyl-CoA. Pyruvate + CoA + NAD+ <=> Acetyl-CoA + CO2 + NADH + H+ (R00209, EC 1.2.1.104). Catalysed by pyruvate dehydrogenase E1 component subunit alpha: pdhA; pyruvate dehydrogenase E1 component subunit beta: QI031_10135; dihydrolipoyl dehydrogenase: lpdA (QI031_08025); pyruvate dehydrogenase E2 component (dihydrolipoyllysine-residue acetyltransferase): QI031_13055. Alternatively: 2 Reduced ferredoxin + Acetyl-CoA + CO2 + 2 H+ <=> 2 Oxidized ferredoxin + Pyruvate + CoA (R01196, EC 1.2.7.1). Catalysed by pyruvate-ferredoxin/flavodoxin oxidoreductase: nifJ (QI031_07490). Alternatively: Pyruvate + CoA + Oxidized flavodoxin <=> Acetyl-CoA + CO2 + Reduced flavodoxin (R10866, EC 1.2.8.1). Catalysed by pyruvate-ferredoxin/flavodoxin oxidoreductase: nifJ.
4. Enzyme N6-(dihydrolipoyl)lysine <=> Enzyme N6-(lipoyl)lysine. Enzyme N6-(dihydrolipoyl)lysine + NAD+ <=> Enzyme N6-(lipoyl)lysine + NADH + H+ (R07618, EC 1.8.1.4). Catalysed by dihydrolipoyl dehydrogenase: lpdA.

## Citrate cycle (TCA cycle, Krebs cycle) (module M00009, partly present)
1. Acetyl-CoA + Oxaloacetate <=> Citrate. Reaction R00351 (QI031_12255), as in step 1 of module M00010.
2. Citrate <=> Isocitrate. Reaction R01325 (acnB), as in step 2 of module M00010. Then: Reaction R01900 (acnB), as in step 2 of module M00010. Alternatively: Reaction R01324 (acnB), as in step 2 of module M00010.
3. Isocitrate => 2-Oxoglutarate. Reaction R01899 (QI031_27105), as in step 3 of module M00010. Then: Reaction R00268 (QI031_27105), as in step 3 of module M00010. Alternatively: Reaction R00267 (QI031_27105), as in step 3 of module M00010.
4. 2-Oxoglutarate + Enzyme N6-(lipoyl)lysine => [Dihydrolipoyllysine-residue succinyltransferase] S-succinyldihydrolipoyllysine. Reaction R00621 then R03316 or R01700. No gene is listed for this step.
5. [Dihydrolipoyllysine-residue succinyltransferase] S-succinyldihydrolipoyllysine <=> Succinyl-CoA + Enzyme N6-(dihydrolipoyl)lysine. Reaction R02570. No gene is listed for this step.
6. Enzyme N6-(dihydrolipoyl)lysine <=> Enzyme N6-(lipoyl)lysine. Reaction R07618 (lpdA), as in step 4 of module M00307.
7. Succinyl-CoA <=> Succinate. ATP + Succinate + CoA <=> ADP + Orthophosphate + Succinyl-CoA (R00405, EC 6.2.1.5). Catalysed by succinyl-CoA synthetase alpha subunit: QI031_23465; succinyl-CoA synthetase beta subunit: QI031_23460.
8. Succinate <=> Fumarate. Quinone + Succinate <=> Hydroquinone + Fumarate (R02164, EC 1.3.5.1). Catalysed by succinate dehydrogenase flavoprotein subunit: QI031_13965; succinate dehydrogenase iron-sulfur subunit: QI031_06275.
9. Fumarate <=> (S)-Malate. Reaction R01082. No gene is listed for this step.
10. (S)-Malate <=> Oxaloacetate. (S)-Malate + NAD+ <=> Oxaloacetate + NADH + H+ (R00342, EC 1.1.1.37). Catalysed by malate dehydrogenase: mdh (QI031_29295).

## Other genes on the map
QI031_23080: CoB--CoM heterodisulfide reductase iron-sulfur subunit

## Modules complete in this genome
Citrate cycle, first carbon oxidation, oxaloacetate => 2-oxoglutarate (M00010)
Pyruvate oxidation, pyruvate => acetyl-CoA (M00307)
